Organism: Helicobacter saguini. Proteins placed by automatic annotation (unreviewed entries).

Member: demethylmenaquinone methyltransferase (EC 2.1.1.163). Genes: ubiE (LS64_008850, A0A347W315)
  a 2-demethylmenaquinol + S-adenosyl-L-methionine = a menaquinol + S-adenosyl-L-homocysteine + H(+) [RHEA:42640]

Pathway: ubiquinone biosynthesis (cofactor biosynthesis) in Helicobacter saguini.
